A KEGG organism pathway
Organism: Campylobacter cuniculorum (Prokaryotes > Bacteria > Campylobacterota > Campylobacter)
The steps and any description are KEGG's general ones. This genome's genes are matched to them by orthology.

Reactions
* L-Leucine <=> 4-Methyl-2-oxopentanoate. L-Leucine + 2-Oxoglutarate <=> 4-Methyl-2-oxopentanoate + L-Glutamate (R01090, EC 2.6.1.42). Catalysed by branched-chain amino acid aminotransferase: ilvE (CCUN_1705).
* L-Valine <=> 3-Methyl-2-oxobutanoic acid. L-Valine + 2-Oxoglutarate <=> 3-Methyl-2-oxobutanoic acid + L-Glutamate (R01214, EC 2.6.1.42). Catalysed by branched-chain amino acid aminotransferase: ilvE.
* L-Isoleucine <=> (S)-3-Methyl-2-oxopentanoic acid. L-Isoleucine + 2-Oxoglutarate <=> (S)-3-Methyl-2-oxopentanoic acid + L-Glutamate (R02199, EC 2.6.1.42). Catalysed by branched-chain amino acid aminotransferase: ilvE.

Name of this pathway: Valine, leucine and isoleucine degradation - Campylobacter cuniculorum
KEGG pathway ccun00280
Class: Metabolism > Amino acid metabolism
